# Galactose metabolism - Oncorhynchus mykiss (rainbow trout)
KEGG pathway omy00052
Organism: Oncorhynchus mykiss (rainbow trout) (Eukaryotes > Animals > Fishes > other Teleostei)
Projected from a reference pathway through KEGG orthologs, so not all of it need apply to this organism.
Class: Metabolism > Carbohydrate metabolism

[Galactose degradation, Leloir pathway, galactose => alpha-D-glucose-1P (module M00632, complete in this genome)]
1. D-Galactose <=> alpha-D-Galactose (R10619, EC 5.1.3.3). Catalysed by aldose 1-epimerase: galm (110502591).
2. alpha-D-Galactose => alpha-D-Galactose 1-phosphate. ATP + alpha-D-Galactose <=> ADP + alpha-D-Galactose 1-phosphate (R01092, EC 2.7.1.6). Catalysed by galactokinase: galk1 (110491332).
3. alpha-D-Galactose 1-phosphate + UDP-glucose <=> UDP-alpha-D-galactose + D-Glucose 1-phosphate. UDP-glucose + alpha-D-Galactose 1-phosphate <=> D-Glucose 1-phosphate + UDP-alpha-D-galactose (R00955, EC 2.7.7.12). Catalysed by UDPglucose--hexose-1-phosphate uridylyltransferase: galt (110536858).
4. UDP-alpha-D-galactose <=> UDP-glucose. UDP-glucose <=> UDP-alpha-D-galactose (R00291, EC 5.1.3.2). Catalysed by UDP-glucose 4-epimerase: gale (100305343), 110505424.

[Further reactions]
D-Galactose <=> Galactitol. D-Galactose + NADH + H+ <=> Galactitol + NAD+ (R01093, EC 1.1.1.21). Catalysed by aldehyde reductase: 110490236, 110500234.
D-Tagatose 6-phosphate <=> D-Tagatose 1,6-bisphosphate. D-Tagatose 6-phosphate + ATP <=> D-Tagatose 1,6-bisphosphate + ADP (R03236, EC 2.7.1.11). Catalysed by 6-phosphofructokinase 1: pfkla (110501986), 110508777, 110528103, pfkpa (110535533), 110530255, 110491922, 110532739, pfkmb (110494332).
D-Tagatose 6-phosphate <=> D-Tagatose 1,6-bisphosphate. CTP + D-Tagatose 6-phosphate <=> CDP + D-Tagatose 1,6-bisphosphate (R03237, EC 2.7.1.11). Catalysed by 6-phosphofructokinase 1: pfkla, 110508777, 110528103, pfkpa, 110530255, 110491922, 110532739, pfkmb.
D-Tagatose 6-phosphate <=> D-Tagatose 1,6-bisphosphate. UTP + D-Tagatose 6-phosphate <=> UDP + D-Tagatose 1,6-bisphosphate (R03238, EC 2.7.1.11). Catalysed by 6-phosphofructokinase 1: pfkla, 110508777, 110528103, pfkpa, 110530255, 110491922, 110532739, pfkmb.
D-Tagatose 6-phosphate <=> D-Tagatose 1,6-bisphosphate. ITP + D-Tagatose 6-phosphate <=> IDP + D-Tagatose 1,6-bisphosphate (R03239, EC 2.7.1.11). Catalysed by 6-phosphofructokinase 1: pfkla, 110508777, 110528103, pfkpa, 110530255, 110491922, 110532739, pfkmb.
D-Galactose <=> Galactitol. D-Galactose + NADPH + H+ <=> Galactitol + NADP+ (R01095, EC 1.1.1.21). Catalysed by aldehyde reductase: 110490236, 110500234.
UDP-alpha-D-galactose => Lactose. UDP-alpha-D-galactose + D-Glucose <=> UDP + Lactose (R00503, EC 2.4.1.22). Catalysed by beta-1,4-galactosyltransferase 1: 110534462, 110488860, 110497417, 110505061, 110533181; beta-1,4-galactosyltransferase 2: b4galt2 (110508729), 110530319.
Lactose => alpha-D-Glucose + D-Galactose. Lactose + H2O <=> alpha-D-Glucose + D-Galactose (R01678, EC 3.2.1.108, 3.2.1.23). Catalysed by lactase-phlorizin hydrolase: 110519997; beta-galactosidase: glb1 (110534396).
alpha-D-Glucose <=> alpha-D-Glucose 6-phosphate. ATP + alpha-D-Glucose <=> ADP + alpha-D-Glucose 6-phosphate (R01786, EC 2.7.1.1, 2.7.1.2). Catalysed by hexokinase: hk1 (110502729), hkdc1 (110502730), 110536248, 100136279, 110537523, 110485868, 110499407, hk2 (110525863); glucokinase: gk (100135866), 110536311.
alpha-D-Glucose 6-phosphate <=> alpha-D-Glucose. alpha-D-Glucose 6-phosphate + H2O <=> alpha-D-Glucose + Orthophosphate (R01788, EC 3.1.3.9). Catalysed by glucose-6-phosphatase: 100135885, 110491474, 110499065, 110486384, g6pc3 (110499253), 110520084.
alpha-D-Galactosyl-(1->3)-1D-myo-inositol <=> D-Galactose + myo-Inositol. alpha-D-Galactosyl-(1->3)-1D-myo-inositol + H2O <=> myo-Inositol + D-Galactose (R01194, EC 3.2.1.22). Catalysed by alpha-galactosidase: gla (110488985).
Raffinose => Sucrose. Raffinose + H2O <=> D-Galactose + Sucrose (R01103, EC 3.2.1.22). Catalysed by alpha-galactosidase: gla.
Sucrose => D-Glucose + D-Fructose. Sucrose + H2O <=> D-Fructose + D-Glucose (R00801, EC 3.2.1.20). Catalysed by maltase-glucoamylase: si (110518712); lysosomal alpha-glucosidase: 110494869, gaa2 (110515478), gaa (110539035), 118938328.
Melibiose => D-Galactose + D-Glucose. Melibiose + H2O <=> D-Galactose + D-Glucose (R01101, EC 3.2.1.22). Catalysed by alpha-galactosidase: gla.
Stachyose => D-Galactose + Raffinose. Stachyose + H2O <=> Raffinose + D-Galactose (R03634, EC 3.2.1.22). Catalysed by alpha-galactosidase: gla.
D-Gal alpha 1->6D-Gal alpha 1->6D-Glucose => Melibiose + D-Galactose. D-Gal alpha 1->6D-Gal alpha 1->6D-Glucose + H2O <=> D-Galactose + Melibiose (R05549, EC 3.2.1.22). Catalysed by alpha-galactosidase: gla.
D-Glucose 1-phosphate <=> UDP-glucose. UTP + D-Glucose 1-phosphate <=> Diphosphate + UDP-glucose (R00289, EC 2.7.7.9). Catalysed by UTP--glucose-1-phosphate uridylyltransferase: 110486011, 110531757, 110493726, ugp2b (118943941).
D-Glucose 1-phosphate <=> alpha-D-Glucose 6-phosphate (R00959, EC 5.4.2.2). Catalysed by phosphoglucomutase: 110521805, 110530019, pgm1 (110524734); phosphoglucomutase / phosphopentomutase: pgm2 (110518262).
3-beta-D-Galactosyl-sn-glycerol <=> Glycerol + D-Galactose. 3-beta-D-Galactosyl-sn-glycerol + H2O <=> D-Galactose + Glycerol (R01104, EC 3.2.1.22). Catalysed by alpha-galactosidase: gla.
Epimelibiose <=> D-Mannose + D-Galactose. Epimelibiose + H2O <=> D-Mannose + D-Galactose (R01329, EC 3.2.1.22). Catalysed by alpha-galactosidase: gla.
Melibiitol <=> D-Sorbitol + D-Galactose. Melibiitol + H2O <=> D-Sorbitol + D-Galactose (R02926, EC 3.2.1.22). Catalysed by alpha-galactosidase: gla.

[Compounds on the reference map, across all species]
UDP-glucose; D-Glucose; UDP-alpha-D-galactose; D-Fructose 6-phosphate; Sucrose; D-Fructose; D-Glucose 1-phosphate; Glycerone phosphate; Glycerol; D-Glyceraldehyde 3-phosphate; D-Galactose; myo-Inositol; D-Mannose; Lactose; alpha-D-Glucose; alpha-D-Galactose 1-phosphate; Raffinose; D-Glyceraldehyde; alpha-D-Glucose 6-phosphate; D-Sorbitol; D-Tagatose; D-Galactonate; alpha-D-Galactose; D-Tagatose 6-phosphate; D-Galactose 6-phosphate; N-Acetyl-D-galactosamine; 2-Dehydro-3-deoxy-D-galactonate; alpha-D-Galactosyl-(1->3)-1D-myo-inositol; 2-Dehydro-3-deoxy-6-phospho-D-galactonate; Stachyose; Galactitol; D-Galactosamine; D-Galactono-1,5-lactone; D-Galactono-1,4-lactone; UDP-alpha-D-galactofuranose; D-Tagatose 1,6-bisphosphate; Lactose 6'-phosphate; Melibiitol; Epimelibiose; 3-beta-D-Galactosyl-sn-glycerol; Melibiose; D-Gal alpha 1->6D-Gal alpha 1->6D-Glucose; Galactan; Galactitol 1-phosphate; N-Acetyl-D-galactosamine 6-phosphate; D-Galactosamine 6-phosphate

[Modules complete in this genome]
Galactose degradation, Leloir pathway, galactose => alpha-D-glucose-1P (M00632)
UDP-Gal biosynthesis, Gal => UDP-Gal (M00554)

[Related pathways]
Glycolysis / Gluconeogenesis; Pentose phosphate pathway; Pentose and glucuronate interconversions; Fructose and mannose metabolism; Amino sugar and nucleotide sugar metabolism
